Coenzyme metabolism > NAD/NADP biosynthesis > de-novo pathway > aspartate oxidase
Capsicum annuum, MapMan bin assignment (PLAZA 5.0)

Identifier: 7.9.1.1
Parent bin: Coenzyme metabolism > NAD/NADP biosynthesis > de-novo pathway

Genes assigned to this bin (1):
- CAN.G1806.2
